Purine biosynthesis in Vulgatibacter incomptus DSM 27710

Genome GCF_001263175.1 (Myxococcota); 16 of 20 orthologous groups present.

- PurF, Glutamine phosphoribosylpyrophosphate amidotransferase (COG0034; EC 2.4.2.14): AKJ08_RS00220 (WP_050724227.1, 466 aa)
- PurD, Phosphoribosylamine-glycine ligase (COG0151; EC 6.3.4.13): AKJ08_RS07330 (WP_050725468.1, 423 aa)
- PurN, Folate-dependent phosphoribosylglycinamide formyltransferase (COG0299; EC 2.1.2.2): AKJ08_RS01230 (WP_050724392.1, 219 aa)
- PurT, Formate-dependent phosphoribosylglycinamide formyltransferase (COG0027; EC 2.1.2.-): AKJ08_RS15750 (WP_050726938.1, 393 aa)
- PurL1, Phosphoribosylformylglycinamidine (FGAM) synthase, synthetase domain (COG0046; EC 6.3.5.3): AKJ08_RS00150 (WP_050724213.1, 752 aa), AKJ08_RS00160 (WP_050724215.1, 177 aa)
- PurL2, Phosphoribosylformylglycinamidine (FGAM) synthase, glutamine amidotransferase domain (COG0047; EC 6.3.5.3): AKJ08_RS00145 (WP_050724212.1, 227 aa)
- PurS, Phosphoribosylformylglycinamidine (FGAM) synthase, PurS subunit (COG1828; EC 6.3.5.3): AKJ08_RS00140 (WP_050724211.1, 82 aa)
- PurM, Phosphoribosylaminoimidazole (AIR) synthetase (COG0150; EC 6.3.3.1): AKJ08_RS01235 (WP_050724393.1, 345 aa)
- PurE, Phosphoribosylcarboxyaminoimidazole (NCAIR) mutase (COG0041; EC 5.4.99.18): AKJ08_RS07325 (WP_050725467.1, 169 aa)
- PurC, Phosphoribosylaminoimidazole-succinocarboxamide (SAICAR) synthase (COG0152; EC 6.3.2.6): AKJ08_RS02085 (WP_050724545.1, 319 aa)
- PurB, Adenylosuccinate lyase (COG0015; EC 4.3.2.2): AKJ08_RS02075 (WP_050724543.1, 437 aa)
- PurH, Phosphoribosylaminoimidazolecarboxamide formyltransferase (AICAR transformylase) (COG0138; EC 2.1.2.3): AKJ08_RS07335 (WP_050725469.1, 524 aa)
- PurA, Adenylosuccinate synthase (COG0104; EC 6.3.4.4): AKJ08_RS01305 (WP_050724404.1, 431 aa)
- GuaB, IMP dehydrogenase/GMP reductase (COG0516; EC 1.1.1.205): AKJ08_RS06345 (WP_050727454.1, 487 aa)
- GuaA1, GMP synthase, glutamine amidotransferase domain (COG0518; EC 6.3.5.2): AKJ08_RS06350 (WP_050725296.1, 516 aa), AKJ08_RS11140 (WP_050726135.1, 232 aa)
- GuaA2, GMP synthase, PP-ATPase domain/subunit (COG0519; EC 6.3.5.2): AKJ08_RS06350 (WP_050725296.1, 516 aa)
Not found in this genome: PurU (COG0788), PurK (COG0026), PurP (COG1759), PurO (COG3363)
